L-threonine biosynthesis in Janthinobacterium agaricidamnosum

Class: Amino-acid biosynthesis. Proteins placed by automatic annotation (unreviewed entries).

Sub-pathway: L-threonine from L-aspartate
Step 1 of 5: aspartate kinase (EC 2.7.2.4). Genes: D9M09_08560 (A0A3G2E8L6)
  L-aspartate + ATP = 4-phospho-L-aspartate + ADP [RHEA:23776]
Step 2 of 5: aspartate-semialdehyde dehydrogenase (EC 1.2.1.11). Genes: asd (D9M09_19490, A0A3G2EE15)
  L-aspartate 4-semialdehyde + phosphate + NADP(+) = 4-phospho-L-aspartate + NADPH + H(+) [RHEA:24284]
Step 4 of 5: homoserine kinase (EC 2.7.1.39). Genes: thrB (D9M09_02000, A0A3G2E5J3)
  L-homoserine + ATP = O-phospho-L-homoserine + ADP + H(+) [RHEA:13985]

Not placed at a step:
Other members. Genes: D9M09_19270 (A0A3G2EBP2)
